Organism: Zoysia japonica

Inferred computationally, by protein orthology, from the curated rice pathway; names of forms and residue numbers follow that pathway's proteins.

Steps in order:

Reaction 1: 5-oxoprolinase (ATP-hydrolysing)
Equation: OPRO + H2O + ATP -> L-Glu + Pi + ADP
Takes place in: cytosol
Catalysed by: Zjn_sc00047.1.g03930.1.sm.mkhc, 5-oxoprolinase (ATP-hydrolyzing) activity (EC 3.5.2.9)
Where:
  OPRO = 5-oxo-L-prolinate
  L-Glu = L-glutamate(1-)
Next: step 2

Reaction 2: Glutamate--cysteine ligase
Equation: L-Cys + L-Glu + ATP -> gGluCys + Pi + ADP
Takes place in: cytosol
Catalysed by: Homologues of glutamate--cysteine ligase (LOC_OS05G03820.1), glutamate-cysteine ligase activity (EC 6.3.2.2)
Where:
  L-Cys = L-cysteine zwitterion
  gGluCys = L-gamma-glutamyl-L-cysteinate(1-)
  Homologues of glutamate--cysteine ligase (LOC_OS05G03820.1) = any of Zjn_sc00002.1.g17250.1.am.mkhc, Zjn_sc00129.1.g00640.1.am.mkhc, Zjn_sc00016.1.g05210.1.sm.mkhc
Next: step 3

Reaction 3: glutathione synthetase
Equation: gGluCys + ATP + Gly -> GSH + Pi + ADP
Takes place in: cytosol
Catalysed by: Homologues of glutathione synthetase (LOC_OS12G34380.1), glutathione synthase activity (EC 6.3.2.3)
Where:
  Gly = glycine zwitterion
  GSH = glutathionate(1-)
  Homologues of glutathione synthetase (LOC_OS12G34380.1) = any of Zjn_sc00048.1.g00650.1.sm.mkhc, Zjn_sc00096.1.g01100.1.sm.mkhc

Genes (6): Zjn_sc00002.1.g17250.1.am.mkhc, Zjn_sc00016.1.g05210.1.sm.mkhc, Zjn_sc00047.1.g03930.1.sm.mkhc, Zjn_sc00048.1.g00650.1.sm.mkhc, Zjn_sc00096.1.g01100.1.sm.mkhc, Zjn_sc00129.1.g00640.1.am.mkhc

These steps make up the pathway: Gamma-glutamyl cycle
Plant Reactome R-ZJA-1119342

Part of: Cofactor biosyntheses